Organism: Lactuca sativa
Source: MapMan bin assignment (PLAZA 5.0)

Genes assigned to this bin (3):
- Lsat_1_v5_gn_0_38060
- Lsat_1_v5_gn_0_17620
- Lsat_1_v5_gn_5_181820

MapMan bin: Cellular respiration > oxidative phosphorylation > ATP synthase complex > peripheral MF1 subcomplex > subunit alpha
Identifier: 2.4.6.2.1
Parent bin: Cellular respiration > oxidative phosphorylation > ATP synthase complex > peripheral MF1 subcomplex
